Tricarboxylic acid cycle in Vagococcus fessus

Class: Carbohydrate metabolism. Proteins placed by automatic annotation (unreviewed entries).

Sub-pathway: (S)-malate from fumarate
Step 1 of 1: fumarate hydratase (EC 4.2.1.2). Genes: fumC (CBF31_10690, A0A430A4P8)
  (S)-malate = fumarate + H2O [RHEA:12460]
